Pyrimidine catabolism in Acetanaerobacterium elongatum CGMCC 1 5012
Subsystem of AGORA2 Acetanaerobacterium elongatum CGMCC 1 5012, a genome-scale metabolic model of Acetanaerobacterium elongatum CGMCC 1 5012, version 2.01. It holds 5 reactions and 4 genes.

- Cytidine + Water + proton => Ammonium + Uridine in the cytosol. Cytidine Deaminase (EC 3.5.4.5), encoded by BLR50_RS03825.
- hydrogenphosphate + Uridine <=> alpha-D-Ribose 1-phosphate + uracil in the cytosol. Pyrimidine-Nucleoside Phosphorylase (Uracil) (EC 2.4.2.2, 2.4.2.3), encoded by BLR50_RS09820.
- dCMP + Water + proton <=> dUMP + Ammonium in the cytosol. DCMP Deaminase (EC 3.5.4.12), encoded by BLR50_RS11650.
- Deoxycytidine + Water + proton => Deoxyuridine + Ammonium in the cytosol. Deoxycytidine Deaminase (EC 3.5.4.5), encoded by BLR50_RS03825.
- dUTP + Water => dUMP + proton + Diphosphate in the cytosol. DUTP Diphosphatase (EC 3.6.1.-, 3.6.1.23, 3.6.1.9), encoded by BLR50_RS09455.